Organism: Paenibacillus monticola. Proteins placed by automatic annotation (unreviewed entries).

Member: glucose-6-phosphate isomerase (EC 5.3.1.9). Genes: pgi (GJB61_02280, A0A7X2H1G6)
  alpha-D-glucose 6-phosphate = beta-D-fructose 6-phosphate [RHEA:11816]
Member: triose-phosphate isomerase (EC 5.3.1.1). Genes: tpiA (GJB61_27340, A0A7X2L4N9)
  D-glyceraldehyde 3-phosphate = dihydroxyacetone phosphate [RHEA:18585]
Member: L-serine ammonia-lyase (EC 4.3.1.17). Genes: sdaAB (GJB61_20665, A0A7X2H9L9)
  L-serine = pyruvate + NH4(+) [RHEA:19169]

Pathway: gluconeogenesis (carbohydrate biosynthesis) in Paenibacillus monticola.
